Organism: Triticum urartu
Source: WheataCyc enzyme list, placed on PMN pathways by enzyme name (computationally predicted pathway/genome database)

Reaction steps:
1. GMP + H2O => guanosine + phosphate (EC 3.1.3.5)
   no enzyme is linked to this step in the database
2. H+ + H2O + guanosine => ammonium + xanthosine (EC 3.5.4.15)
   no enzyme is linked to this step in the database
3. xanthosine + H2O => D-ribofuranose + xanthine (EC 3.2.2.1)
   no enzyme is linked to this step in the database
4. xanthine + NAD+ + H2O <=> urate + NADH + H+ (EC 1.17.1.4)
   enzyme: xanthine:NAD+ oxidoreductase, encoded by TuG1812S0000429200.01, TuG1812S0002654100.01, TuG1812G0100002224.01, TuG1812G0100002225.01

Genes (4): TuG1812S0000429200.01, TuG1812S0002654100.01, TuG1812G0100002224.01, TuG1812G0100002225.01

Pathway name: guanosine nucleotides degradation I

Identifier: PWY-6607
Pathway class: Guanosine Nucleotide Degradation
Part of: superpathway of guanosine nucleotides degradation (plants)
Evidence in the reference record: computational

Summary (from the reference record of this pathway):
General Background The distinction between nucleoside degradation and salvage is not always straight forward. A general rule is that degradation pathways start with the nucleotide forms and convert them to simpler forms, eventually leading to complete mineralization, while salvage pathways start with either the nucleoside or the free base form, and convert those to the nucleotide forms. Nucleotide recycling is achieved by a combination of both types - a nucleotide is partially degraded via a degradation pathway, but the products are shuttled into a salvage pathway rather then towrds complete mineralization. About This Pathway In most plants, purine nucleotides are completely degraded to CO2 and ammonia via the ureides S-allantoin and allantoate. This degradation proceeds via the intermediates xanthine and urate. The initial step of GMP degradation in this pathway is the conversion of GMP to guanosine, which is degraded to xanthine via xanthosine. A different route from guanosine to xanthine is described in pathway guanosine nucleotides degradation II. Studies in tea leaves and cultured Catharanthus roseus cells showed that guanosine deaminase activity was much higher than that of guanine deaminase, indicating that degradation of GMP via the pathway depicted here is likely to be the major route in this plant. However, the guanosine deaminase enzymatic activity has not been reported from other sources. Regardless of the exact steps leading to its formation, xanthine is converted to urate by xanthine dehydrogenase [PMID 14726515], and the latter is converted to S-allantoin as described in urate degradation to allantoin.
